Pathway: Terpenoid backbone biosynthesis - Fervidobacterium gondwanense
KEGG pathway fgw00900
Organism: Fervidobacterium gondwanense (Prokaryotes > Bacteria > Thermotogota > Fervidobacterium)
The steps and any description are KEGG's general ones. This genome's genes are matched to them by orthology.
Only part of this genome's gene assignments is listed here.
Class: Metabolism > Metabolism of terpenoids and polyketides

Terpenoids, also known as isoprenoids, are a large class of natural products consisting of isoprene (C5) units. There are two biosynthetic pathways, the mevalonate pathway and the non-mevalonate pathway or the MEP/DOXP pathway, for the terpenoid building blocks: isopentenyl diphosphate (IPP) and dimethylallyl diphosphate (DMAPP). The action of prenyltransferases then generates higher-order building blocks: geranyl diphosphate (GPP), farsenyl diphosphate (FPP), and geranylgeranyl diphosphate (GGPP), which are the precursors of monoterpenoids (C10), sesquiterpenoids (C15), and diterpenoids (C20), respectively. Condensation of these building blocks gives rise to the precursors of sterols (C30) and carotenoids (C40). The MEP/DOXP pathway is absent in higher animals and fungi, but in green plants the MEP/DOXP and mevalonate pathways co-exist in separate cellular compartments. The MEP/DOXP pathway, operating in the plastids, is responsible for the formation of essential oil monoterpenes and linalyl acetate, some sesquiterpenes, diterpenes, and carotenoids and phytol. The mevalonate pathway, operating in the cytosol, gives rise to triterpenes, sterols, and most sesquiterpenes.

C5 isoprenoid biosynthesis, non-mevalonate pathway (module M00096, partly present):
(1) D-Glyceraldehyde 3-phosphate + Pyruvate <=> 1-Deoxy-D-xylulose 5-phosphate. Pyruvate + D-Glyceraldehyde 3-phosphate <=> 1-Deoxy-D-xylulose 5-phosphate + CO2 (R05636, EC 2.2.1.7). Catalysed by 1-deoxy-D-xylulose-5-phosphate synthase: dxs (QO060_10040).
(2) 1-Deoxy-D-xylulose 5-phosphate => 2-C-Methyl-D-erythritol 4-phosphate. 2-C-Methyl-D-erythritol 4-phosphate + NADP+ <=> 1-Deoxy-D-xylulose 5-phosphate + NADPH + H+ (R05688, EC 1.1.1.267). Catalysed by 1-deoxy-D-xylulose-5-phosphate reductoisomerase: dxr (QO060_05575).
(3) 2-C-Methyl-D-erythritol 4-phosphate => 4-(Cytidine 5'-diphospho)-2-C-methyl-D-erythritol. Reaction R05633.
(4) 4-(Cytidine 5'-diphospho)-2-C-methyl-D-erythritol => 2-Phospho-4-(cytidine 5'-diphospho)-2-C-methyl-D-erythritol. 4-(Cytidine 5'-diphospho)-2-C-methyl-D-erythritol + ATP <=> 2-Phospho-4-(cytidine 5'-diphospho)-2-C-methyl-D-erythritol + ADP (R05634, EC 2.7.1.148). Catalysed by 4-diphosphocytidyl-2-C-methyl-D-erythritol kinase: ispE (QO060_00520).
(5) 2-Phospho-4-(cytidine 5'-diphospho)-2-C-methyl-D-erythritol => 2-C-Methyl-D-erythritol 2,4-cyclodiphosphate. Reaction R05637.
(6) 2-C-Methyl-D-erythritol 2,4-cyclodiphosphate => 1-Hydroxy-2-methyl-2-butenyl 4-diphosphate. 2-C-Methyl-D-erythritol 2,4-cyclodiphosphate + 2 Reduced ferredoxin <=> 1-Hydroxy-2-methyl-2-butenyl 4-diphosphate + H2O + 2 Oxidized ferredoxin (R08689, EC 1.17.7.1). Catalysed by (E)-4-hydroxy-3-methylbut-2-enyl-diphosphate synthase: ispG (QO060_05565). Alternatively: 1-Hydroxy-2-methyl-2-butenyl 4-diphosphate + H2O + Oxidized flavodoxin <=> 2-C-Methyl-D-erythritol 2,4-cyclodiphosphate + Reduced flavodoxin (R10859, EC 1.17.7.3). Catalysed by (E)-4-hydroxy-3-methylbut-2-enyl-diphosphate synthase: ispG.
(7) 1-Hydroxy-2-methyl-2-butenyl 4-diphosphate => Isopentenyl diphosphate. Reaction R05884.
(8) Isopentenyl diphosphate <=> Dimethylallyl diphosphate. Reaction R01123.

Further reactions:
- trans,trans-Farnesyl diphosphate => di-trans,poly-cis-Undecaprenyl diphosphate. trans,trans-Farnesyl diphosphate + 8 Isopentenyl diphosphate <=> di-trans,poly-cis-Undecaprenyl diphosphate + 8 Diphosphate (R06447, EC 2.5.1.31). Catalysed by undecaprenyl diphosphate synthase: uppS (QO060_09950).
